Gluconeogenesis in Paenibacillus oryzisoli

Class: Carbohydrate biosynthesis. Proteins placed by automatic annotation (unreviewed entries).

Member: fructose-bisphosphatase (EC 3.1.3.11). Genes: fbp (A8708_05005, A0A198A1G4)
  beta-D-fructose 1,6-bisphosphate + H2O = beta-D-fructose 6-phosphate + phosphate [RHEA:11064]
Member: glucose-6-phosphate isomerase (EC 5.3.1.9). Genes: pgi (A8708_02725, A0A198A717)
  alpha-D-glucose 6-phosphate = beta-D-fructose 6-phosphate [RHEA:11816]
Member: triose-phosphate isomerase (EC 5.3.1.1). Genes: tpiA (A8708_26060, A0A198ADW7)
  D-glyceraldehyde 3-phosphate = dihydroxyacetone phosphate [RHEA:18585]
Member: L-serine ammonia-lyase (EC 4.3.1.17). Genes: A8708_02035 (A0A198A7S5)
  L-serine = pyruvate + NH4(+) [RHEA:19169]
